# Amino sugar and nucleotide sugar metabolism - Diprion similis
KEGG pathway dsm00520
Organism: Diprion similis (Eukaryotes > Animals > Insects > Hymenoptera)
Projected from a reference pathway through KEGG orthologs, so not all of it need apply to this organism.
Class: Metabolism > Glycan biosynthesis and metabolism

[UDP-GlcNAc biosynthesis, eukaryotes, Fru-6P => UDP-GlcNAc (module M00892, complete in this genome)]
1) D-Fructose 6-phosphate => D-Glucosamine 6-phosphate. L-Glutamine + D-Fructose 6-phosphate <=> L-Glutamate + D-Glucosamine 6-phosphate (R00768, EC 2.6.1.16). Catalysed by glutamine---fructose-6-phosphate transaminase (isomerizing): 124416283.
2) D-Glucosamine 6-phosphate => N-Acetyl-D-glucosamine 6-phosphate. Acetyl-CoA + D-Glucosamine 6-phosphate <=> CoA + N-Acetyl-D-glucosamine 6-phosphate (R02058, EC 2.3.1.4). Catalysed by glucosamine-phosphate N-acetyltransferase: Gnpnat (124408160).
3) N-Acetyl-D-glucosamine 6-phosphate <=> N-Acetyl-alpha-D-glucosamine 1-phosphate (R08193, EC 5.4.2.3). Catalysed by phosphoacetylglucosamine mutase: nst (124408183).
4) N-Acetyl-alpha-D-glucosamine 1-phosphate => UDP-N-acetyl-alpha-D-glucosamine. UTP + N-Acetyl-alpha-D-glucosamine 1-phosphate <=> Diphosphate + UDP-N-acetyl-alpha-D-glucosamine (R00416, EC 2.7.7.23). Catalysed by UDP-N-acetylglucosamine/UDP-N-acetylgalactosamine diphosphorylase: mmy (124409273).

[UDP-Glc biosynthesis, Glc => UDP-Glc (module M00549, complete in this genome)]
1) alpha-D-Glucose => alpha-D-Glucose 6-phosphate. ATP + alpha-D-Glucose <=> ADP + alpha-D-Glucose 6-phosphate (R01786, EC 2.7.1.1). Catalysed by hexokinase: 124409083, Hex-A (124413241).
2) alpha-D-Glucose 6-phosphate <=> D-Glucose 1-phosphate. D-Glucose 1-phosphate <=> alpha-D-Glucose 6-phosphate (R00959, EC 5.4.2.2). Catalysed by phosphoglucomutase: Pgm1 (124416670); phosphoglucomutase / phosphopentomutase: Pgm2a (124407697).
3) D-Glucose 1-phosphate <=> UDP-glucose. UTP + D-Glucose 1-phosphate <=> Diphosphate + UDP-glucose (R00289, EC 2.7.7.9). Catalysed by UTP--glucose-1-phosphate uridylyltransferase: UGP (124409965).

[GDP-Man biosynthesis, Man => GDP-Man (module M01015, complete in this genome)]
1) D-Mannose => D-Mannose 6-phosphate. ATP + D-Mannose <=> ADP + D-Mannose 6-phosphate (R01326, EC 2.7.1.1). Catalysed by hexokinase: 124409083, Hex-A.
2) D-Mannose 6-phosphate <=> D-Mannose 1-phosphate (R01818, EC 5.4.2.8). Catalysed by phosphomannomutase: Pmm2 (124410449).
3) D-Mannose 1-phosphate <=> GDP-mannose. GTP + D-Mannose 1-phosphate <=> Diphosphate + GDP-mannose (R00885, EC 2.7.7.13). Catalysed by mannose-1-phosphate guanylyltransferase: Gmppa (124407385), Gmppb (124408448).

[UDP-Gal biosynthesis, Gal => UDP-Gal (module M00554, complete in this genome)]
1) alpha-D-Galactose => alpha-D-Galactose 1-phosphate. ATP + alpha-D-Galactose <=> ADP + alpha-D-Galactose 1-phosphate (R01092, EC 2.7.1.6). Catalysed by galactokinase: 124404355, 124414445.
2) alpha-D-Galactose 1-phosphate <=> UDP-alpha-D-galactose. UDP-glucose + alpha-D-Galactose 1-phosphate <=> D-Glucose 1-phosphate + UDP-alpha-D-galactose (R00955, EC 2.7.7.12). Catalysed by UDPglucose--hexose-1-phosphate uridylyltransferase: Galt (124414983).

[UDP-Xyl/L-Ara biosynthesis, UDP-Glc => UDP-Xyl => UDP-L-Ala (module M00997, partly present)]
1) UDP-glucose => UDP-glucuronate. UDP-glucose + H2O + 2 NAD+ <=> UDP-glucuronate + 2 NADH + 2 H+ (R00286, EC 1.1.1.22). Catalysed by UDPglucose 6-dehydrogenase: sgl (124405103).
2) UDP-glucuronate => UDP-D-xylose. UDP-glucuronate <=> UDP-D-xylose + CO2 (R01384, EC 4.1.1.35). Catalysed by UDP-glucuronate decarboxylase: Uxs (124408601).
3) UDP-D-xylose <=> UDP-L-arabinose. Reaction R01473. No gene is listed for this step.

[Further reactions]
- N-Acetyl-alpha-D-galactosamine 1-phosphate <=> UDP-N-acetyl-D-galactosamine. UTP + N-Acetyl-alpha-D-galactosamine 1-phosphate <=> Diphosphate + UDP-N-acetyl-D-galactosamine (R10183, EC 2.7.7.83). Catalysed by UDP-N-acetylglucosamine/UDP-N-acetylgalactosamine diphosphorylase: mmy.
- N-Acetyl-D-glucosamine => N-Acetyl-D-glucosamine 6-phosphate. ATP + N-Acetyl-D-glucosamine <=> ADP + N-Acetyl-D-glucosamine 6-phosphate (R01201, EC 2.7.1.59). Catalysed by N-acetylglucosamine kinase: Nagk (124414089).
- D-Fructose 6-phosphate <=> D-Mannose 6-phosphate. D-Mannose 6-phosphate <=> D-Fructose 6-phosphate (R00772, EC 5.3.1.8). Catalysed by mannose-6-phosphate isomerase: Mpi (124411539).
- UDP-glucose <=> UDP-alpha-D-galactose (R00291, EC 5.1.3.2). Catalysed by UDP-glucose 4-epimerase: Gale (124407031), 124414004.
- D-Glucosamine 6-phosphate => D-Fructose 6-phosphate. D-Glucosamine 6-phosphate + H2O <=> D-Fructose 6-phosphate + Ammonia (R00765, EC 3.5.99.6). Catalysed by glucosamine-6-phosphate deaminase: Oscillin (124412354), 124413633.
- UDP-N-acetyl-alpha-D-glucosamine => Chitin. UDP-N-acetyl-alpha-D-glucosamine + Chitin <=> UDP + Chitin (R02335, EC 2.4.1.16). Catalysed by chitin synthase: kkv (124411034), 124411940, 124411941.
- Chitin => N-Acetyl-D-glucosamine. Chitin + H2O <=> N-Acetyl-D-glucosamine + Chitin (R01206, EC 3.2.1.14). Catalysed by chitinase: 124405702, Cht7 (124405996), 124408466, 124410001, 124411975, 124412669, 124416541, 124416542, 124416543.
- N-Acetyl-D-glucosamine 6-phosphate => D-Glucosamine 6-phosphate. N-Acetyl-D-glucosamine 6-phosphate + H2O <=> D-Glucosamine 6-phosphate + Acetate (R02059, EC 3.5.1.25). Catalysed by N-acetylglucosamine-6-phosphate deacetylase: 124412106.
- D-Glucosamine => D-Glucosamine 6-phosphate. ATP + D-Glucosamine <=> ADP + D-Glucosamine 6-phosphate (R01961, EC 2.7.1.1). Catalysed by hexokinase: 124409083, Hex-A.
- Chitin => Chitobiose. Chitin + H2O <=> Chitobiose + Chitin (R02334, EC 3.2.1.14). Catalysed by chitinase: 124405702, Cht7, 124408466, 124410001, 124411975, 124412669, 124416541, 124416542, 124416543.
- Chitobiose => N-Acetyl-D-glucosamine. Chitobiose + H2O <=> 2 N-Acetyl-D-glucosamine (R00022, EC 3.2.1.52). Catalysed by hexosaminidase: 124405581, Hexo1 (124409399), 124415865.
- alpha-D-Glucose 6-phosphate <=> beta-D-Fructose 6-phosphate (R02740, EC 5.3.1.9). Catalysed by glucose-6-phosphate isomerase: Pgi (124407162).
- alpha-D-Glucose 6-phosphate <=> D-Fructose 6-phosphate (R13199, EC 5.3.1.9). Catalysed by glucose-6-phosphate isomerase: Pgi.
- D-Fructose => D-Fructose 6-phosphate. ATP + D-Fructose <=> ADP + D-Fructose 6-phosphate (R00760, EC 2.7.1.1). Catalysed by hexokinase: 124409083, Hex-A.
- N-Acetyl-D-galactosamine => N-Acetyl-alpha-D-galactosamine 1-phosphate. N-Acetyl-D-galactosamine + ATP <=> N-Acetyl-alpha-D-galactosamine 1-phosphate + ADP (R08967, EC 2.7.1.157). Catalysed by N-acetylgalactosamine kinase: Galk (124404409).

[Modules complete in this genome]
- UDP-Glc biosynthesis, Glc => UDP-Glc (M00549)
- UDP-Gal biosynthesis, Gal => UDP-Gal (M00554)
- UDP-GlcNAc biosynthesis, eukaryotes, Fru-6P => UDP-GlcNAc (M00892)
- UDP-GlcNAc biosynthesis, GlcNAc => UDP-GlcNAc (M01003)
- GDP-Man biosynthesis, Man => GDP-Man (M01015)
- GDP-Man biosynthesis, Fru-6P => GDP-Man (M01000)
